Organism: Acer truncatum
Source: MapMan bin assignment (PLAZA 5.0)

Genes assigned to this bin (3):
- Atru.chr4.2716
- Atru.chr2.531
- Atru.chr10.1713

MapMan bin: Nucleotide metabolism > purines > extracellular ATP > nucleoside hydrolase (NSH3)
Identifier: 6.1.6.4
Parent bin: Nucleotide metabolism > purines > extracellular ATP
